One subsystem of 9940 (GEMsforTrophicLevels), a genome-scale metabolic model of Ovis aries: 4152 reactions and 616 genes (part 13 of 20).

2479. HMR_8230
   9-O-acetylated-GD3 [cytosol] <-> 9-O-acetylated-GD3 [Golgi apparatus]

2480. HMR_8232
   9-O-acetylated-GT3 [cytosol] <-> 9-O-acetylated-GT3 [Golgi apparatus]

2481. HMR_8241
   SM pool [cytosol] <-> SM pool [Golgi apparatus]

2482. Vesicle Transport of Sphingomyelin from Golgi to Extracellular
   SM pool [Golgi apparatus] -> SM pool [extracellular]

2483. Endocytosis of Sphingomyelin
   ATP [lysosome] + H2O [lysosome] + SM pool [extracellular] -> ADP [lysosome] + H+ [lysosome] + Pi [lysosome] + SM pool [lysosome]

2484. HMR_8252
   galgalgalthcrm heparan sulfate [cytosol] <-> galgalgalthcrm heparan sulfate [Golgi apparatus]

2485. HMR_8265
   fucacgalfucgalacglcgalgluside heparan sulfate [cytosol] <-> fucacgalfucgalacglcgalgluside heparan sulfate [Golgi apparatus]

2486. HMR_8269
   fucgalfucgalacglcgalgluside heparan sulfate [cytosol] <-> fucgalfucgalacglcgalgluside heparan sulfate [Golgi apparatus]

2487. HMR_8272
   glycolipid [cytosol] <-> glycolipid [Golgi apparatus]

2488. HMR_8282
   galfuc12gal14acglcgalgluside heparan sulfate [cytosol] <-> galfuc12gal14acglcgalgluside heparan sulfate [Golgi apparatus]

2489. HMR_8289
   type III A glycolipid [cytosol] <-> type III A glycolipid [Golgi apparatus]

2490. HMR_8296
   type IIIAb [cytosol] <-> type IIIAb [Golgi apparatus]

2491. HMR_8299
   galfucgalacglcgal14acglcgalgluside heparan sulfate [cytosol] <-> galfucgalacglcgal14acglcgalgluside heparan sulfate [Golgi apparatus]

2492. Blood Group Intracellular Transport, EC 3.2.1.23
   galfucgalacglcgal14acglcgalgluside heparan sulfate [Golgi apparatus] <-> G00083 [cytosol]

2493. HMR_9646
   G00083 [cytosol] <-> G00083 [extracellular]

2494. HMR_8303
   galgalfucfucgalacglcgalacglcgal14acglcgalgluside heparan sulfate [cytosol] <-> galgalfucfucgalacglcgalacglcgal14acglcgalgluside heparan sulfate [Golgi apparatus]

2495. HMR_8310
   fucfucfucgalacglc13galacglcgal14acglcgalgluside heparan sulfate [cytosol] <-> fucfucfucgalacglc13galacglcgal14acglcgalgluside heparan sulfate [Golgi apparatus]

2496. HMR_8312
   fucfuc132galacglcgal14acglcgalgluside heparan sulfate [cytosol] <-> fucfuc132galacglcgal14acglcgalgluside heparan sulfate [Golgi apparatus]

2497. HMR_8314
   fucfucfucgalacglcgal14acglcgalgluside heparan sulfate [cytosol] <-> fucfucfucgalacglcgal14acglcgalgluside heparan sulfate [Golgi apparatus]

2498. HMR_8320
   IV3Neu5Ac,III4Fuc-Lc4Cer [cytosol] <-> IV3Neu5Ac,III4Fuc-Lc4Cer [Golgi apparatus]

2499. HMR_8323
   lacto-N-fucopentaosyl-III-ceramide [cytosol] <-> lacto-N-fucopentaosyl-III-ceramide [Golgi apparatus]

2500. HMR_8328
   3,8-LD1 [cytosol] <-> 3,8-LD1 [Golgi apparatus]

2501. HMR_8335
   III3Fuc-nLc6Cer [cytosol] <-> III3Fuc-nLc6Cer [Golgi apparatus]

2502. HMR_8338
   VI3NeuAc-nLc6Cer [cytosol] <-> VI3NeuAc-nLc6Cer [Golgi apparatus]

2503. HMR_8673
   CO2 [cytosol] <-> CO2 [Golgi apparatus]

2504. HMR_8793
   PAP [Golgi apparatus] -> PAP [cytosol]

2505. HMR_8834
   Pi [Golgi apparatus] -> Pi [cytosol]

2506. HMR_8856
   UDP-galactose [cytosol] -> UDP-galactose [Golgi apparatus]

2507. HMR_8874
   IV3NeuAc,III3Fuc-nLc4Cer [cytosol] <-> IV3NeuAc,III3Fuc-nLc4Cer [Golgi apparatus]

2508. HMR_8880
   GD1beta [cytosol] <-> GD1beta [Golgi apparatus]

2509. HMR_8882
   GD1c [cytosol] <-> GD1c [Golgi apparatus]

2510. HMR_8895
   GP1calpha [cytosol] <-> GP1calpha [Golgi apparatus]

2511. HMR_8897
   GP1c [cytosol] <-> GP1c [Golgi apparatus]

2512. HMR_8900
   GQ1balpha [cytosol] <-> GQ1balpha [Golgi apparatus]

2513. HMR_8902
   GQ1b [cytosol] <-> GQ1b [Golgi apparatus]

2514. HMR_8904
   GT1a [cytosol] <-> GT1a [Golgi apparatus]

2515. HMR_8920
   mannose [Golgi apparatus] -> mannose [cytosol]

2516. HMR_9664
   1,2-diacylglycerol-LD-TAG pool [Golgi apparatus] -> 1,2-diacylglycerol-LD-TAG pool [cytosol]

2517. HMR 9665
   AMP [Golgi apparatus] <-> AMP [cytosol]

2518. HMR_9666
   phosphatidate-LD-PC pool [Golgi apparatus] -> phosphatidate-LD-PC pool [cytosol]

2519. phosphatidate-LD-PC pool transport(Cytosol to Mitochondria)
   phosphatidate-LD-PC pool [cytosol] <-> phosphatidate-LD-PC pool [mitochondria]

2520. HMR 9667
   n5m2masn [Golgi apparatus] <-> n5m2masn [cytosol]

2521. HMR 9648
   n5m2masn [cytosol] <-> n5m2masn [extracellular]

2522. HMR_9668
   glcnac-alpha-1,4-core 2 [Golgi apparatus] <-> glcnac-alpha-1,4-core 2 [cytosol]

2523. HMR_9655
   glcnac-alpha-1,4-core 2 [cytosol] <-> glcnac-alpha-1,4-core 2 [extracellular]

2524. HMR 9669
   core 5 [Golgi apparatus] <-> core 5 [cytosol]

2525. HMR 9660
   core 5 [cytosol] <-> core 5 [extracellular]

2526. HMR 9670
   core 7 [Golgi apparatus] <-> core 7 [cytosol]

2527. HMR 9661
   core 7 [cytosol] <-> core 7 [extracellular]

2528. HMR 9671
   core 8 [Golgi apparatus] <-> core 8 [cytosol]

2529. HMR 9662
   core 8 [cytosol] <-> core 8 [extracellular]

2530. HMR 7182
   G00032 [Golgi apparatus] -> G00032 [extracellular]

2531. HMR 7330
   G00022 [Golgi apparatus] -> G00022 [extracellular]

2532. HMR_4313
   D-glucitol [cytosol] <-> D-glucitol [Golgi apparatus]
   Genes: COPG2 or COPB1 or COPB2 or ARCN1 or COPA or COPG1

2533. HMR_7307
   (alpha-D-mannosyl)8-beta-D-mannosyl-diacetylchitobiosyl-L-asparagine (protein) [endoplasmic reticulum] -> (alpha-D-mannosyl)8-beta-D-mannosyl-diacetylchitobiosyl-L-asparagine (protein) [Golgi apparatus]

2534. HMR_1809
   5beta-cholestan-3alpha,7alpha,12alpha-triol [cytosol] <-> 5beta-cholestan-3alpha,7alpha,12alpha-triol [endoplasmic reticulum]

2535. HMR_0730
   ceramide pool [cytosol] <-> ceramide pool [endoplasmic reticulum]
   Genes: PRKD1 or ENSOARG00020005069 or VAPB or CSNK1G2 or ENSOARG00020020967 or VAPA
   Evidence: PMID 10856719

2536. HMR_0768
   glucosylceramide pool [cytosol] -> glucosylceramide pool [endoplasmic reticulum]
   Genes: ENSOARG00020020967
   Evidence: PMID 10856719

2537. HMR 0966
   5(S)-HETE [cytosol] -> 5(S)-HETE [endoplasmic reticulum]

2538. HMR_1143
   5-oxo-6-trans-LTB4 [cytosol] <-> 5-oxo-6-trans-LTB4 [endoplasmic reticulum]

2539. HMR_1189
   5-oxo-(6E)-12-epi-LTB4 [cytosol] <-> 5-oxo-(6E)-12-epi-LTB4 [endoplasmic reticulum]

2540. HMR_1240
   10,11-dihydro-20-trihydroxy-LTB4 [endoplasmic reticulum] -> 10,11-dihydro-20-trihydroxy-LTB4 [cytosol]

2541. HMR_1252
   20-CoA-20-oxo-LTB4 [cytosol] <-> 20-CoA-20-oxo-LTB4 [endoplasmic reticulum]

2542. HMR_1269
   10,11-dihydro-LTB4-CoA [cytosol] -> 10,11-dihydro-LTB4-CoA [endoplasmic reticulum]

2543. Prostaglandin-Endoperoxide Synthase, EC 1.14.99.1
   2 H+ [cytosol] + prostaglandin G1 [cytosol] <-> H2O [endoplasmic reticulum] + prostaglandin H1 [cytosol]
   Genes: PTGS1 or PTGS2

2544. HMR_1937
   pregnenolone [cytosol] <-> pregnenolone [endoplasmic reticulum]

2545. HMR_1998
   cortisol [cytosol] <-> cortisol [endoplasmic reticulum]

2546. HMR_2039
   estrone [cytosol] <-> estrone [endoplasmic reticulum]

2547. HMR_2066
   estrone-2,3-quinone [cytosol] <-> estrone-2,3-quinone [endoplasmic reticulum]

2548. HMR_2081
   estrone-3,4-quinone [cytosol] <-> estrone-3,4-quinone [endoplasmic reticulum]

2549. HMR_2092
   17beta-estradiol-3,4-quinone [cytosol] <-> 17beta-estradiol-3,4-quinone [endoplasmic reticulum]

2550. HMR_2103
   17beta-estradiol-2,3-quinone [cytosol] <-> 17beta-estradiol-2,3-quinone [endoplasmic reticulum]

2551. HMR_2554
   leukotriene B5 [cytosol] <-> leukotriene B5 [endoplasmic reticulum]

2552. HMR 3953
   6-phospho-D-gluconate [cytosol] <-> 6-phospho-D-gluconate [endoplasmic reticulum]

2553. HMR_4846
   AMP [cytosol] + ATP [endoplasmic reticulum] <-> AMP [endoplasmic reticulum] + ATP [cytosol]
   Evidence: PMID 14598172, 18406340, 9759482

2554. HMR_4856
   glucose-6-phosphate [cytosol] <-> glucose-6-phosphate [endoplasmic reticulum]
   Genes: GPI or SLC37A4
   Evidence: PMID 11879177, 12062448

2555. HMR_4876
   ribose-5-phosphate [cytosol] <-> ribose-5-phosphate [endoplasmic reticulum]

2556. HMR_4877
   ribulose-5-phosphate [cytosol] <-> ribulose-5-phosphate [endoplasmic reticulum]
   Evidence: PMID 16756494

2557. HMR_4883
   H2O [cytosol] <-> H2O [endoplasmic reticulum]
   Evidence: PMID 3888072, 4684694

2558. HMR_4894
   O2 [cytosol] <-> O2 [endoplasmic reticulum]

2559. HMR_4906
   ADP [endoplasmic reticulum] + ATP [cytosol] -> ADP [cytosol] + ATP [endoplasmic reticulum]
   Genes: AK9 or NME7 or NME5 or ENSOARG00020017156 or NME6 or ENSOARG00020026049 or ENSOARG00020026191 or ENSOARG00020026194 or NME3
   Evidence: PMID 1459, 18406340, 8132483, 14598172

2560. HMR_4913
   CoA [cytosol] <-> CoA [endoplasmic reticulum]
   Evidence: PMID 14598172

2561. HMR_4917
   CO2 [cytosol] <-> CO2 [endoplasmic reticulum]
   Evidence: PMID 3888072, 911815

2562. HMR_4941
   CMP [cytosol] <-> CMP [endoplasmic reticulum]
   Evidence: PMID 7325681

2563. HMR_5012
   N-acetyl-D-mannosamine [endoplasmic reticulum] -> N-acetyl-D-mannosamine [extracellular]

2564. HMR_5205
   apoA1 [cytosol] -> apoA1 [endoplasmic reticulum]
   Evidence: PMID 12006608

2565. HMR_5245
   VLDL [endoplasmic reticulum] -> VLDL [extracellular]

2566. HMR_0006, EC 3.1.1.34, 3.1.1.23
   VLDL -> 10385 TAG-VLDL pool + VLDL remnant  (extracellular)
   Genes: LPL or ABHD12 or GPIHBP1 or HSPG2 or MGLL or SDC1 or ABHD6

2567. HMR_0007, EC 3.1.1.34
   H2O + TAG-VLDL pool -> 1,2-diacylglycerol-VLDL pool + fatty acid-VLDL pool  (extracellular)
   Genes: LPL

2568. Lipoprotein Lipase, EC 3.1.1.34
   1,2-diacylglycerol-VLDL pool + H2O -> 1-acylglycerol-VLDL pool + fatty acid-VLDL pool  (extracellular)
   Genes: LPL

2569. HMR_0009
   1-acylglycerol-VLDL pool [extracellular] -> 1-acylglycerol-VLDL pool [cytosol]

2570. Triacylglycerol Transport, EC 3.1.6.2
   TAG-VLDL pool [extracellular] <-> TAG-VLDL pool [cytosol]

2571. Export of Triglyceride
   TAG-VLDL pool [cytosol] -> TAG-VLDL pool [extracellular]

2572. TAG-VLDL pool transport (Cytosol to Endoplasmic reticulum)
   TAG-VLDL pool [cytosol] <-> TAG-VLDL pool [endoplasmic reticulum]

2573. HMR_5241
   VLDL remnant [extracellular] -> VLDL remnant [lysosome]
   Genes: LDLR

2574. HMR_5342
   H+ [cytosol] + Pi [cytosol] <-> H+ [endoplasmic reticulum] + Pi [endoplasmic reticulum]
   Genes: SLC17A3 or SLC17A7
   Evidence: PMID 8691743

2575. HMR_5347
   PPi [cytosol] <-> PPi [endoplasmic reticulum]
   Evidence: PMID 3031070, 6253473

2576. HMR_5354
   CDP-choline [cytosol] <-> CDP-choline [endoplasmic reticulum]

2577. HMR_6386
   glucose-6-phosphate [cytosol] + Pi [endoplasmic reticulum] -> glucose-6-phosphate [endoplasmic reticulum] + Pi [cytosol]
   Genes: SLC37A4
   Evidence: PMID 12811562

2578. HMR_6387
   Na+ [cytosol] + Pi [cytosol] <-> Na+ [endoplasmic reticulum] + Pi [endoplasmic reticulum]
   Evidence: PMID 17466261

2579. HMR_6388
   Pi [endoplasmic reticulum] + PPi [cytosol] <-> Pi [cytosol] + PPi [endoplasmic reticulum]
   Evidence: PMID 8691743

2580. HMR_6425
   alpha-tocotrienol [cytosol] <-> alpha-tocotrienol [endoplasmic reticulum]

2581. HMR_6430
   13-carboxy-alpha-tocotrienol [endoplasmic reticulum] -> 13-carboxy-alpha-tocotrienol [cytosol]

2582. HMR_6431
   13-carboxy-alpha-tocotrienol [cytosol] -> 13-carboxy-alpha-tocotrienol [mitochondria]

2583. HMR_6445
   13-carboxy-gamma-tocotrienol [endoplasmic reticulum] -> 13-carboxy-gamma-tocotrienol [cytosol]

2584. HMR_6446
   13-carboxy-gamma-tocotrienol [cytosol] -> 13-carboxy-gamma-tocotrienol [mitochondria]

2585. HMR_6463
   gamma-tocopherol [cytosol] <-> gamma-tocopherol [endoplasmic reticulum]

2586. HMR_6468
   13-carboxy-gamma-tocopherol [cytosol] <-> 13-carboxy-gamma-tocopherol [endoplasmic reticulum]

2587. HMR_6475
   alpha-tocopherol [cytosol] <-> alpha-tocopherol [endoplasmic reticulum]

2588. HMR_6480
   13-carboxy-alpha-tocopherol [endoplasmic reticulum] -> 13-carboxy-alpha-tocopherol [cytosol]

2589. HMR_6481
   13-carboxy-alpha-tocopherol [cytosol] -> 13-carboxy-alpha-tocopherol [mitochondria]

2590. HMR 7257
   dolichyl-phosphate [endoplasmic reticulum] -> dolichyl-phosphate [cytosol]

2591. HMR_7262
   dolichol [cytosol] <-> dolichol [endoplasmic reticulum]

2592. HMR_7272
   dolichyl-phosphate-D-mannose [cytosol] -> dolichyl-phosphate-D-mannose [endoplasmic reticulum]

2593. HMR_7273
   G00006 [cytosol] -> G00006 [endoplasmic reticulum]

2594. HMR_7766
   SAM [cytosol] <-> SAM [endoplasmic reticulum]

2595. HMR_7768
   SAH [cytosol] <-> SAH [endoplasmic reticulum]

2596. HMR_7772
   NAD+ [endoplasmic reticulum] -> NAD+ [cytosol]

2597. HMR_7776
   NADH [cytosol] -> NADH [endoplasmic reticulum]

2598. HMR_7778
   NADP+ [endoplasmic reticulum] -> NADP+ [cytosol]

2599. HMR_7780
   NADPH [cytosol] -> NADPH [endoplasmic reticulum]

2600. HMR_7784
   AMP [cytosol] <-> AMP [endoplasmic reticulum]

2601. HMR_7789
   FADH2 [cytosol] -> FADH2 [endoplasmic reticulum]

2602. HMR_7791
   FAD [endoplasmic reticulum] -> FAD [cytosol]

2603. HMR_7929
   11-deoxycortisol [cytosol] <-> 11-deoxycortisol [endoplasmic reticulum]

2604. HMR_7933
   11-deoxycorticosterone [cytosol] <-> 11-deoxycorticosterone [endoplasmic reticulum]

2605. HMR 7947
   pregnenolone sulfate [cytosol] <-> pregnenolone sulfate [endoplasmic reticulum]

2606. HMR_7953
   dehydroepiandrosterone [cytosol] <-> dehydroepiandrosterone [endoplasmic reticulum]

2607. HMR_7956
   testosterone [cytosol] <-> testosterone [endoplasmic reticulum]

2608. HMR_7960
   6beta-hydroxytestosterone [cytosol] <-> 6beta-hydroxytestosterone [endoplasmic reticulum]

2609. HMR_7963
   estrone-glucuronide [cytosol] <-> estrone-glucuronide [endoplasmic reticulum]

2610. HMR_7966
   androsterone-glucuronide [cytosol] <-> androsterone-glucuronide [endoplasmic reticulum]

2611. HMR_7969
   estradiol-17beta [cytosol] <-> estradiol-17beta [endoplasmic reticulum]

2612. HMR_7981
   etiocholan-3alpha-ol-17-one 3-glucuronide [cytosol] <-> etiocholan-3alpha-ol-17-one 3-glucuronide [endoplasmic reticulum]

2613. HMR_7983
   estriol [cytosol] <-> estriol [endoplasmic reticulum]

2614. HMR_7985
   16-glucuronide-estriol [cytosol] <-> 16-glucuronide-estriol [endoplasmic reticulum]

2615. HMR_7988
   5-alpha-dihydrotestosterone [cytosol] <-> 5-alpha-dihydrotestosterone [endoplasmic reticulum]

2616. HMR_7989
   5alpha-dihydrotestosterone-glucuronide [cytosol] <-> 5alpha-dihydrotestosterone-glucuronide [endoplasmic reticulum]

2617. HMR_8030
   N6,N6,N6-trimethyl-L-lysine [endoplasmic reticulum] -> N6,N6,N6-trimethyl-L-lysine [cytosol]

2618. Transport of N6, N6, N6-Trimethyl-L-Lysine, Diffusion
   N6,N6,N6-trimethyl-L-lysine [cytosol] <-> N6,N6,N6-trimethyl-L-lysine [extracellular]

2619. HMR_8058
   ebastine [cytosol] <-> ebastine [endoplasmic reticulum]

2620. HMR_8060
   hydroxylated-ebastine [cytosol] <-> hydroxylated-ebastine [endoplasmic reticulum]

2621. HMR_8234
   sphingosine-1-phosphate [cytosol] <-> sphingosine-1-phosphate [endoplasmic reticulum]

2622. HMR_8236
   sphingosine [cytosol] <-> sphingosine [endoplasmic reticulum]

2623. HMR_8239
   sphinganine-1-phosphate [cytosol] <-> sphinganine-1-phosphate [endoplasmic reticulum]

2624. HMR_8347
   L-gulono-1,4-lactone [cytosol] -> L-gulono-1,4-lactone [endoplasmic reticulum]

2625. HMR_8350
   D-glucurono-6,3-lactone [cytosol] <-> D-glucurono-6,3-lactone [endoplasmic reticulum]

2626. HMR_8351
   L-gulonate [endoplasmic reticulum] -> L-gulonate [cytosol]

2627. HMR_8358
   acetaldehyde [cytosol] <-> acetaldehyde [endoplasmic reticulum]

2628. HMR_8382
   glucosaminyl-acylphosphatidylinositol [cytosol] -> glucosaminyl-acylphosphatidylinositol [endoplasmic reticulum]

2629. HMR_8594
   androsterone [cytosol] <-> androsterone [endoplasmic reticulum]

2630. HMR_8651
   carbamoyl-phosphate [cytosol] + Pi [cytosol] + PPi [cytosol] <-> carbamoyl-phosphate [endoplasmic reticulum] + Pi [endoplasmic reticulum] + PPi [endoplasmic reticulum]

2631. HMR_8681
   corticosterone [cytosol] <-> corticosterone [endoplasmic reticulum]

2632. HMR_8715
   retinoyl-glucuronide [endoplasmic reticulum] -> retinoyl-glucuronide [cytosol]

2633. HMR_8714
   retinoyl-glucuronide [cytosol] -> retinoyl-glucuronide [extracellular]

2634. HMR_8716
   13-cis-retinoate [cytosol] -> 13-cis-retinoate [endoplasmic reticulum]

2635. HMR_8719
   13-cis-retinoyl-glucuronide [endoplasmic reticulum] -> 13-cis-retinoyl-glucuronide [cytosol]

2636. HMR_8718
   13-cis-retinoyl-glucuronide [cytosol] -> 13-cis-retinoyl-glucuronide [extracellular]

2637. HMR_8851
   testosterone glucuronide [cytosol] <-> testosterone glucuronide [endoplasmic reticulum]

2638. HMR_8855
   thromboxane A2 [cytosol] <-> thromboxane A2 [endoplasmic reticulum]

2639. HMR_8906
   4-hydroxy-17beta-estradiol [cytosol] <-> 4-hydroxy-17beta-estradiol [endoplasmic reticulum]

2640. HMR_8919
   mannose [endoplasmic reticulum] -> mannose [cytosol]

2641. HMR_8921
   methanol [cytosol] <-> methanol [endoplasmic reticulum]

2642. HMR 9625
   1,2-diacylglycerol-LD-PE pool [endoplasmic reticulum] -> 1,2-diacylglycerol-LD-PE pool [cytosol]

2643. HMR 9627
   LacCer pool [endoplasmic reticulum] <-> LacCer pool [cytosol]

2644. HMR 9640
   LacCer pool [cytosol] <-> LacCer pool [extracellular]

2645. HMR_8202
   LacCer pool [cytosol] <-> LacCer pool [lysosome]

2646. HMR_8145
   LacCer pool [cytosol] <-> LacCer pool [Golgi apparatus]

2647. HMR 9628
   GSSG [endoplasmic reticulum] <-> GSSG [cytosol]

2648. Oxidized Glutathione Irreversible Active Transport (Rbc)
   ATP [cytosol] + GSSG [cytosol] + H2O [cytosol] -> ADP [cytosol] + GSSG [extracellular] + H+ [cytosol] + Pi [cytosol]
   Evidence: PMID 21749716

2649. HMR 9629
   gpi_sig [endoplasmic reticulum] <-> gpi_sig [cytosol]

2650. HMR 9635
   gpi_sig [cytosol] <-> gpi_sig [extracellular]

2651. HMR 9630
   m3gacpail_prot heparan sulfate [endoplasmic reticulum] <-> m3gacpail_prot heparan sulfate [cytosol]

2652. HMR 9658
   m3gacpail_prot heparan sulfate [cytosol] <-> m3gacpail_prot heparan sulfate [extracellular]

2653. HMR 9631
   mem2emgacpail_prot heparan sulfate [endoplasmic reticulum] <-> mem2emgacpail_prot heparan sulfate [cytosol]

2654. HMR 9663
   mem2emgacpail_prot heparan sulfate [cytosol] <-> mem2emgacpail_prot heparan sulfate [extracellular]

2655. HMR_9632
   dem2emgacpail_prot heparan sulfate [endoplasmic reticulum] <-> dem2emgacpail_prot heparan sulfate [cytosol]

2656. HMR_9654
   dem2emgacpail_prot heparan sulfate [cytosol] <-> dem2emgacpail_prot heparan sulfate [extracellular]

2657. HMR_9633
   dgpi_prot heparan sulfate [endoplasmic reticulum] <-> dgpi_prot heparan sulfate [cytosol]

2658. HMR_9653
   dgpi_prot heparan sulfate [cytosol] <-> dgpi_prot heparan sulfate [extracellular]

2659. HMR 9634
   ethanolamine-phosphate [endoplasmic reticulum] <-> ethanolamine-phosphate [cytosol]

2660. Transport of Ethanolamine Phosphate
   ethanolamine-phosphate [extracellular] <-> ethanolamine-phosphate [cytosol]

2661. HMR 9716
   deoxycholoyl-CoA [endoplasmic reticulum] <-> deoxycholoyl-CoA [cytosol]

2662. HMR_1836
   deoxycholoyl-CoA [cytosol] <-> deoxycholoyl-CoA [peroxisome]

2663. HMR_9724
   phosphatidate-LD-PC pool [endoplasmic reticulum] -> phosphatidate-LD-PC pool [cytosol]

2664. HMR_9732
   glycophosphatidylinositol-(GPI)-anchored-protein-precursor [endoplasmic reticulum] <-> glycophosphatidylinositol-(GPI)-anchored-protein-precursor [cytosol]

2665. HMR_9731
   glycophosphatidylinositol-(GPI)-anchored-protein-precursor [cytosol] <-> glycophosphatidylinositol-(GPI)-anchored-protein-precursor [extracellular]

2666. 10-Formyltetrahydrofolate Mitochondrial Transport via Diffusion
   10-formyl-THF [cytosol] <-> 10-formyl-THF [mitochondria]
   Evidence: PMID 11375437

2667. 5-Hydroxy-L-Tryptophan Secretion via Secretory Vesicle (ATP Driven), EC 1.13.11.52
   5-hydroxy-L-tryptophan [cytosol] + ATP [cytosol] + H2O [cytosol] -> 5-hydroxy-L-tryptophan [extracellular] + ADP [cytosol] + H+ [cytosol] + Pi [cytosol]
   Genes: SLC18A1 or SLC18A2
   Evidence: PMID 12827358, 15383652

2668. Cholesterol Precursor Intracellular Transport
   provitamin D3 [endoplasmic reticulum] <-> provitamin D3 [cytosol]

2669. Transport of Cholesta-5, 7-Dien-3Beta-Ol, Active Transport, EC 3.1.1.4
   ATP [cytosol] + H2O [cytosol] + provitamin D3 [cytosol] -> ADP [cytosol] + H+ [cytosol] + Pi [cytosol] + provitamin D3 [extracellular]

2670. Transport of Cholesta-5, 7-Dien-3Beta-Ol, Diffusion, EC 3.1.1.4
   provitamin D3 [cytosol] <-> provitamin D3 [extracellular]

2671. Acetyl Coenzyme A Transport
   acetyl-CoA [cytosol] <-> acetyl-CoA [endoplasmic reticulum]
   Genes: SLC33A1

2672. Fatty Acid Intracellular Transport
   (7Z,10Z,13Z,16Z)-docosatetraenoyl-CoA [cytosol] <-> (7Z,10Z,13Z,16Z)-docosatetraenoyl-CoA [peroxisome]

2673. Adrenaline Secretion via Secretory Vesicle (ATP Driven)
   adrenaline [cytosol] + ATP [cytosol] + H2O [cytosol] -> ADP [cytosol] + adrenaline [extracellular] + H+ [cytosol] + Pi [cytosol]
   Genes: SLC18A1 or SLC18A2
   Evidence: PMID 12827358, 15383652

2674. V-Type ATPase, H+ Transporting, Lysosomal, EC 3.6.3.14
   ATP [cytosol] + H2O [cytosol] -> ADP [cytosol] + H+ [lysosome] + Pi [cytosol]
   Genes: ((ATP6V1A and ATP6V1E2 and ATP6V1B1 and ATP6V1F and ENSOARG00020017833 and ATP6V1D and ATP6V1C1 and ATP6V1H) or (ATP6V1B2 and ATP6V1A and ATP6V1F and ENSOARG00020017833 and ATP6V1D and ATP6V1C1 and ATP6V1H and ATP6V1E1) or (ATP6V1A and ATP6V1B1 and ATP6V1F and ENSOARG00020017833 and ATP6V1D and ATP6V1C1 and ATP6V1H and ATP6V1E1) or (ATP6V1A and ATP6V1B1 and ATP6V1F and ATP6V1C2 and ATP6V1D and ATP6V1H and ATP6V1E1) or (ATP6V1B2 and ATP6V1A and ATP6V1E2 and ATP6V1F and ATP6V1D and ATP6V1C1 and ATP6V1H) or (ATP6V1B2 and ATP6V1A and ATP6V1E2 and ATP6V1F and ATP6V1C2 and ATP6V1D and ATP6V1H) or (ATP6V1B2 and ATP6V1A and ATP6V1F and ATP6V1D and ATP6V1C1 and ATP6V1H and ATP6V1E1) or (ATP6V1A and ATP6V1B1 and ATP6V1F and ENSOARG00020011480 and ATP6V1D and ATP6V1C1 and ATP6V1H and ATP6V1E1) or (ATP6V1B2 and ATP6V1A and ATP6V1E2 and ATP6V1F and ATP6V1C2 and ENSOARG00020011480 and ATP6V1D and ATP6V1H) or (ATP6V1A and ATP6V1E2 and ATP6V1B1 and ATP6V1F and ATP6V1C2 and ATP6V1D and ATP6V1H) or (ATP6V1A and ATP6V1B1 and ATP6V1F and ATP6V1D and ATP6V1C1 and ATP6V1H and ATP6V1E1) or (ATP6V1B2 and ATP6V1A and ATP6V1F and ATP6V1C2 and ATP6V1D and ATP6V1H and ATP6V1E1) or (ATP6V1B2 and ATP6V1A and ATP6V1E2 and ATP6V1F and ENSOARG00020011480 and ATP6V1D and ATP6V1C1 and ATP6V1H) or (ATP6V1B2 and ATP6V1A and ATP6V1F and ENSOARG00020011480 and ATP6V1D and ATP6V1C1 and ATP6V1H and ATP6V1E1) or (ATP6V1A and ATP6V1E2 and ATP6V1B1 and ATP6V1F and ATP6V1D and ATP6V1C1 and ATP6V1H) or (ATP6V1A and ATP6V1E2 and ATP6V1B1 and ATP6V1F and ENSOARG00020011480 and ATP6V1D and ATP6V1C1 and ATP6V1H) or (ATP6V1B2 and ATP6V1A and ATP6V1F and ATP6V1C2 and ENSOARG00020011480 and ATP6V1D and ATP6V1H and ATP6V1E1) or (ATP6V1A and ATP6V1B1 and ATP6V1F and ATP6V1C2 and ENSOARG00020011480 and ATP6V1D and ATP6V1H and ATP6V1E1) or (ATP6V1B2 and ATP6V1A and ATP6V1E2 and ATP6V1F and ATP6V1C2 and ENSOARG00020017833 and ATP6V1D and ATP6V1H) or (ATP6V1A and ATP6V1E2 and ATP6V1B1 and ATP6V1F and ATP6V1C2 and ENSOARG00020011480 and ATP6V1D and ATP6V1H) or (ATP6V1A and ATP6V1E2 and ATP6V1B1 and ATP6V1F and ATP6V1C2 and ENSOARG00020017833 and ATP6V1D and ATP6V1H) or (ATP6V1A and ATP6V1B1 and ATP6V1F and ATP6V1C2 and ENSOARG00020017833 and ATP6V1D and ATP6V1H and ATP6V1E1) or (ATP6V1B2 and ATP6V1A and ATP6V1F and ATP6V1C2 and ENSOARG00020017833 and ATP6V1D and ATP6V1H and ATP6V1E1) or (ATP6V1B2 and ATP6V1A and ATP6V1E2 and ATP6V1F and ENSOARG00020017833 and ATP6V1D and ATP6V1C1 and ATP6V1H)) and (((ENSOARG00020009206 or ENSOARG00020019362) and ATP6V0B and ATP6V0A4 and ATP6V0D2 and ENSOARG00020026310) or ((ENSOARG00020009206 or ENSOARG00020019362) and ATP6V0B and ATP6V0A2 and ATP6V0D2 and ENSOARG00020026310) or ((ENSOARG00020009206 or ENSOARG00020019362) and ATP6V0B and ATP6V0A4 and ATP6V0D1 and ENSOARG00020026310) or ((ENSOARG00020009206 or ENSOARG00020019362) and ATP6V0B and ATP6V0D2 and ATP6V0A1 and ENSOARG00020026310) or ((ENSOARG00020009206 or ENSOARG00020019362) and ATP6V0B and ATP6V0D1 and ATP6V0A1 and ENSOARG00020026310) or ((ENSOARG00020009206 or ENSOARG00020019362) and (ENSOARG00020014473 or TCIRG1) and ATP6V0B and ATP6V0D1 and ENSOARG00020026310) or ((ENSOARG00020009206 or ENSOARG00020019362) and ATP6V0B and ATP6V0A2 and ATP6V0D1 and ENSOARG00020026310) or ((ENSOARG00020009206 or ENSOARG00020019362) and (ENSOARG00020014473 or TCIRG1) and ATP6V0B and ATP6V0D2 and ENSOARG00020026310))
   Evidence: PMID 10224039, 12628346

2675. Beta-Tocopherol (Vit. E) Transport
   Beta-Tocopherol [extracellular] -> Beta-Tocopherol [cytosol]

2676. Benzoate Transport (Diffusion), EC 3.5.1.6
   benzoate [extracellular] <-> benzoate [cytosol]

2677. Benzene Transporter, Endoplasmic Reticulum
   benzoate [cytosol] <-> benzoate [endoplasmic reticulum]

2678. Intracellular Transport of Benzoate
   benzoate [cytosol] <-> benzoate [mitochondria]

2679. Intracellular Transport, EC 1.1.1.197
   CDP-diacylglycerol-LD-PI pool [cytosol] <-> CDP-diacylglycerol-LD-PI pool [mitochondria]

2680. Fatty Acid Intracellular Transport
   (7Z,10Z,13Z,16Z,19Z)-docosapentaenoyl-CoA [cytosol] <-> (7Z,10Z,13Z,16Z,19Z)-docosapentaenoyl-CoA [peroxisome]

2681. CO2 Nuclear Transport via Diffusion
   CO2 [nucleus] <-> CO2 [cytosol]

2682. Crmp Hs Transport, EC 2.7.7.15
   ceramide-1P pool [cytosol] <-> ceramide-1P pool [extracellular]
   Evidence: PMID 15585321

2683. Carnitine Transport Peroxisome to Mitochondria
   4,8-dimethylnonanoylcarnitine [peroxisome] <-> 4,8-dimethylnonanoylcarnitine [mitochondria]
   Evidence: PMID 12814641, 15464416

2684. Transport of Diacylglycerol, Endoplasmatic Reticulum, EC 3.5.4.4
   1,2-diacylglycerol-LD-TAG pool [endoplasmic reticulum] -> 1,2-diacylglycerol-LD-TAG pool [cytosol]

2685. Dihydrofolate Reversible Mitochondrial Transport, EC 2.8.2.2
   dihydrofolate [cytosol] <-> dihydrofolate [mitochondria]
   Evidence: PMID 11375437

2686. Lipid, Flip-Flop Intracellular Transport, EC 6.3.2.17
   farnesyl-PP [peroxisome] <-> farnesyl-PP [cytosol]
   Evidence: PMID 12840657

2687. Transport of Farnesyl Diphosphate into the Endoplasmic Reticulum
   farnesyl-PP [cytosol] <-> farnesyl-PP [endoplasmic reticulum]

2688. Lipid, Flip-Flop Intracellular Transport, EC 6.3.2.17
   farnesyl-PP [peroxisome] <-> farnesyl-PP [endoplasmic reticulum]
   Evidence: PMID 12121718, 12840657, 14713247

2689. Blood Group Intracellular Transport
   Ley Glycolipid [extracellular] <-> Ley Glycolipid [cytosol]

2690. Blood Group Intracellular Transport
   Ley Glycolipid [Golgi apparatus] <-> Ley Glycolipid [cytosol]

2691. Blood Group Intracellular Transport
   Leb Glycolipid [extracellular] <-> Leb Glycolipid [cytosol]

2692. Blood Group Intracellular Transport, EC 3.2.1.51
   Leb Glycolipid [Golgi apparatus] <-> Leb Glycolipid [cytosol]

2693. Transport of Galactosyl Glucosyl Ceramide, EC 3.2.1.23
   Galactosyl Glucosyl Ceramide [cytosol] <-> Galactosyl Glucosyl Ceramide [Golgi apparatus]

2694. Transport of Galactosyl Glucosyl Ceramide, EC 3.2.1.23
   Galactosyl Glucosyl Ceramide [cytosol] <-> Galactosyl Glucosyl Ceramide [lysosome]

2695. Transport of Guanosine-5'-Diphosphate, EC 2.1.2.10
   GDP [cytosol] <-> GDP [Golgi apparatus]

2696. Secretion of L-Glycerate, EC 1.2.3.5
   (S)-Glycerate [cytosol] -> (S)-Glycerate [extracellular]
   Evidence: PMID 9604805

2697. Transport of Trans-Hexadec-2-Enoyl Coenzyme A
   (2E)-hexadecenoyl-CoA [cytosol] <-> (2E)-hexadecenoyl-CoA [peroxisome]

2698. H+/K+ Gastric/Non-Gastric P-ATPase And ABC ATPase, EC 3.6.3.10
   ATP [cytosol] + H2O [cytosol] + K+ [extracellular] -> ADP [cytosol] + H+ [extracellular] + K+ [cytosol] + Pi [cytosol]
   Genes: ATP4B and ATP4A
   Evidence: PMID 2160952, 7900835

2699. Hydroxymethylglutaryl Coenzyme A Reversible Peroxisomal Transport
   HMG-CoA [cytosol] <-> HMG-CoA [peroxisome]
   Evidence: PMID 14713247

2700. 4-Hydroxyretinoic Acid Transport, Nuclear
   4-hydroxyretinoic acid [cytosol] <-> 4-hydroxyretinoic acid [nucleus]
   Evidence: PMID 1503811

2701. H Transporter, Endoplasmic Reticulum
   H+ [cytosol] <-> H+ [endoplasmic reticulum]

2702. H Transporter, Peroxisome
   H+ [cytosol] <-> H+ [peroxisome]

2703. Hypoxanthine Faciliated Transport from Lysosome
   hypoxanthine [lysosome] <-> hypoxanthine [cytosol]
   Genes: SLC29A3
   Evidence: PMID 12838422, 15701636, 2925670

2704. HMR_4848
   hypoxanthine [cytosol] <-> hypoxanthine [extracellular]
   Genes: SLC29A2
   Evidence: PMID 12838422, 168203, 3728675, 8438778, 12006583, 14747464, 16595656, 17187757, 17279066, 6778226, 7479738, 7419607, 1260500

2705. HMR_8754
   hypoxanthine [cytosol] -> hypoxanthine [peroxisome]

2706. Transport of Inosine, Faciliated, Lysosomal
   inosine [lysosome] <-> inosine [cytosol]
   Genes: SLC29A3
   Evidence: PMID 12838422, 15701636, 2925670

2707. HMR_4844, EC 2.3.1.85
   adenosine [cytosol] + inosine [extracellular] <-> adenosine [extracellular] + inosine [cytosol]
   Genes: FASN
   Evidence: PMID 1550832, 8438778

2708. HMR_4845
   adenosine [extracellular] + Na+ [extracellular] -> adenosine [cytosol] + Na+ [cytosol]
   Genes: SLC28A3 or SLC28A2 or SLC28A1
   Evidence: PMID 12856181, 10772724

2709. HMR_5032
   adenosine [cytosol] <-> adenosine [extracellular]
   Genes: SLC29A4 or SLC29A2 or SLC29A1
   Evidence: PMID 12838422, 12006583, 14747464, 16595656, 17187757, 17279066, 7479738

2710. HMR_6355
   adenosine [extracellular] + 2 Na+ [extracellular] -> adenosine [cytosol] + 2 Na+ [cytosol]
   Genes: SLC28A3
   Evidence: PMID 12856181

2711. HMR_5031
   adenosine [cytosol] <-> adenosine [mitochondria]
   Genes: SLC29A1
   Evidence: PMID 12838422, 12006583, 14747464, 16595656, 17187757, 17279066, 7479738

2712. HMR_7714
   adenosine [cytosol] <-> adenosine [lysosome]
   Genes: SLC29A3

2713. Adenosine Transport Cnt3
   adenosine [extracellular] + H+ [extracellular] <-> adenosine [cytosol] + H+ [cytosol]
   Genes: SLC28A3 or SLC29A4

2714. HMR_5042
   inosine [cytosol] <-> inosine [extracellular]
   Genes: SLC29A2 or SLC29A1
   Evidence: PMID 12838422, 12006583, 14747464, 16595656, 17187757, 17279066, 7479738

2715. HMR_6353
   inosine [extracellular] + Na+ [extracellular] -> inosine [cytosol] + Na+ [cytosol]
   Genes: SLC28A3 or SLC28A2
   Evidence: PMID 12856181, 10772724

2716. HMR_8910
   inosine [cytosol] <-> inosine [mitochondria]
   Genes: SLC29A1

2717. Inosine Transport in via Proton Symport, Reversible
   H+ [extracellular] + inosine [extracellular] <-> H+ [cytosol] + inosine [cytosol]
   Genes: SLC28A3

2718. HMR_6357
   inosine [extracellular] + 2 Na+ [extracellular] -> inosine [cytosol] + 2 Na+ [cytosol]
   Genes: SLC28A3
   Evidence: PMID 12856181

2719. Isopentenyl Diphosphate Transport, Endoplasmatic Reticulum, EC 5.3.3.2
   isopentenyl-pPP [endoplasmic reticulum] <-> isopentenyl-pPP [cytosol]
   Evidence: PMID 11111079

2720. HMR_3948
   isopentenyl-pPP [cytosol] <-> isopentenyl-pPP [peroxisome]

2721. Lactose Transport from Golgi to Extracellular (Via Vesicle), EC 1.14.13.9
   lactose [Golgi apparatus] -> lactose [extracellular]

2722. Transport of Lipoate  via Sodium Symport
   ATP [cytosol] + H2O [cytosol] + lipoic acid [extracellular] + Na+ [extracellular] -> ADP [cytosol] + H+ [cytosol] + lipoic acid [cytosol] + Na+ [cytosol] + Pi [cytosol]
   Genes: SLC5A6
   Evidence: PMID 10329687, 10334869, 12646417, 15561972, 9516450

2723. Lysophosphatidylcholine Transport
   2-lysolecithin pool [extracellular] <-> 2-lysolecithin pool [cytosol]
   Evidence: PMID 9430701

2724. Monoacylglycerol 2 Transport, EC 1.2.1.5
   1-acylglycerol-3P pool [extracellular] <-> 1-acylglycerol-3P pool [cytosol]
   Evidence: PMID 10344773

2725. Sodium Transport (Uniport)
   Na+ [extracellular] <-> Na+ [cytosol]
   Genes: SLC5A5 or SLC5A1
   Evidence: PMID 10893432, 11024018, 11034615, 12679487, 12748858, 1372904, 15546855, 2490366, 7537337, 7789985, 8063771, 8559252, 8806637, 9341168

2726. Sodium/Ammonium Proton Antiporter
   Na+ [cytosol] + NH4+ [extracellular] <-> Na+ [extracellular] + NH4+ [cytosol]
   Genes: SLC9A2 or SLC9A3 or SLC9A1
   Evidence: PMID 10444453, 12845533, 2536298, 2581505, 7631746, 8199403, 8595899

2727. Transport of Ammonium ion via Proton Antiport, EC 2.7.4.6
   H+ [extracellular] + NH4+ [cytosol] <-> H+ [cytosol] + NH4+ [extracellular]
   Genes: RHAG or RHBG
   Evidence: PMID 10444453, 11024028, 12920597, 1417776, 14966114, 15284342, 8595899

2728. Transport of Ammonium ion, Nuclear
   NH4+ [cytosol] <-> NH4+ [nucleus]

2729. Transport of Ammonium ion, Peroxisomal, EC 2.7.4.6
   NH4+ [cytosol] <-> NH4+ [peroxisome]

2730. Fatty Acid Intracellular Transport
   octanoyl-CoA [cytosol] <-> octanoyl-CoA [peroxisome]

2731. 4-Oxo-Retinoic Acid Transport, Nuclear
   4-oxo-13-cis-retinoate [cytosol] <-> 4-oxo-13-cis-retinoate [nucleus]
   Evidence: PMID 1503811

2732. 13-Cis-4-Oxo-Retinoic Acid Transport, Nuclear
   13-cis-oxo-retinoate [cytosol] <-> 13-cis-oxo-retinoate [nucleus]
   Evidence: PMID 1503811

2733. Oxalate Transport Out of Peroxisome, EC 4.1.1.23
   oxalate [peroxisome] -> oxalate [cytosol]
   Evidence: PMID 15240345

2734. Phosphatidate Scramblase
   phosphatidate-LD-TAG pool [cytosol] <-> phosphatidate-LD-TAG pool [endoplasmic reticulum]
   Evidence: PMID 10856717

2735. Phosphatidate Scramblase
   phosphatidate-LD-TAG pool [cytosol] <-> phosphatidate-LD-TAG pool [Golgi apparatus]
   Evidence: PMID 10856717

2736. Phosphatidate Transport, Nuclear
   phosphatidate-LD-TAG pool [cytosol] <-> phosphatidate-LD-TAG pool [nucleus]

2737. Phosphatidylcholine Flippase, EC 3.6.3.1
   ATP [cytosol] + H2O [cytosol] + PC-LD pool [mitochondria] -> ADP [cytosol] + H+ [cytosol] + PC-LD pool [cytosol] + Pi [cytosol]
   Genes: ATP10A
   Evidence: PMID 10856717, 11353404

2738. HMR_0476
   ATP [cytosol] + H2O [cytosol] + PC-LD pool [cytosol] -> ADP [cytosol] + H+ [cytosol] + PC-LD pool [extracellular] + Pi [cytosol]
   Genes: ABCA1
   Evidence: PMID 16858612

2739. HMR_0734
   PC-LD pool [cytosol] <-> PC-LD pool [Golgi apparatus]

2740. Transport of Phosphatidylcholine
   PC-LD pool [cytosol] -> PC-LD pool [extracellular]

2741. Phosphatidylcholine Scramblase
   PC-LD pool [cytosol] <-> PC-LD pool [nucleus]

2742. Fatty Acid Transport via Diffusion, EC 1.14.99.1
   Phytanate [extracellular] <-> Phytanate [cytosol]

2743. Phosphate Transport, Endoplasmic Reticulum
   Pi [endoplasmic reticulum] <-> Pi [cytosol]
   Genes: SLC37A4
   Evidence: PMID 11879177

2744. Phosphate Transporter, Peroxisome, EC 2.4.1.198
   Pi [cytosol] <-> Pi [peroxisome]

2745. Transport of Pristanal, Peroxisomal
   2(S)-pristanal [peroxisome] <-> 2(S)-pristanal [cytosol]

2746. Transport of Pristanic Acid, Peroxisomal, EC 1.13.11.27
   pristanic acid [peroxisome] <-> pristanic acid [cytosol]

2747. Transport (ATP-Dependent) into Extracellular Space
   ATP [cytosol] + H2O [cytosol] + pristanic acid [cytosol] -> ADP [cytosol] + H+ [cytosol] + Pi [cytosol] + pristanic acid [extracellular]
   Evidence: PMID 9831619, 5555776, 23104810

2748. Pyridoxamine 5'-Phosphate Transport via Diffusion, Mitochondrial
   pyridoxamine-phosphate [cytosol] <-> pyridoxamine-phosphate [mitochondria]
   Evidence: PMID 6263901, 7174673

2749. Pyridoxal 5'-Phosphate Transport via Diffusion, Mitochondrial
   pyridoxal-phosphate [cytosol] <-> pyridoxal-phosphate [mitochondria]
   Evidence: PMID 6263901, 7174673

2750. 13-Cis-Retinoic Acid Transport, Nuclear, EC 2.4.2.2
   13-cis-retinoate [cytosol] <-> 13-cis-retinoate [nucleus]
   Evidence: PMID 1503811

2751. Fatty Acid Retinol Efflux
   retinyl-ester [cytosol] -> retinyl-ester [extracellular]
   Evidence: PMID 1503811

2752. Fatty Acid Retinol Efflux (9-Cis)
   Fatty Acid 9-Cis-Retinol [cytosol] -> Fatty Acid 9-Cis-Retinol [extracellular]
   Evidence: PMID 1503811

2753. Sterol Carrier Protein 2, EC 1.5.1.10
   4,8-Dimethylnonanoyl Coenzyme A [cytosol] <-> 4,8-Dimethylnonanoyl Coenzyme A [peroxisome]
   Genes: ENSOARG00020005241
   Evidence: PMID 1703300

2754. Ser/Thr Transport (from Golgi to Lysosome)
   Protein-Linked Serine Or Threonine Residue (O-Glycosylation Site) [Golgi apparatus] <-> Protein-Linked Serine Or Threonine Residue (O-Glycosylation Site) [lysosome]
   Evidence: PMID 10811962, 11161786

2755. Thiamine Diphosphate Transport in via Anion Antiport, Mitochondria
   2 H2O [mitochondria] + thiamin-PP [cytosol] -> 2 H2O [cytosol] + thiamin-PP [mitochondria]
   Evidence: PMID 12014993

2756. Thiamine Triphosphate Transport in via Anion Antiport
   3 H2O [extracellular] + thiamin-PPP [cytosol] -> 3 H2O [cytosol] + thiamin-PPP [extracellular]
   Genes: SLC19A1
   Evidence: PMID 10542220, 14770311

2757. Fatty Acid Intracellular Transport
   (5Z,8Z,11Z,14Z,17Z)-eicosapentaenoyl-CoA [cytosol] <-> (5Z,8Z,11Z,14Z,17Z)-eicosapentaenoyl-CoA [peroxisome]

2758. 27 Hydroxy Cholesterol Transport
   26-hydroxycholesterol [endoplasmic reticulum] <-> 26-hydroxycholesterol [mitochondria]

2759. Transport of 26-Hydroxycholesterol, Intracellular
   26-hydroxycholesterol [mitochondria] <-> 26-hydroxycholesterol [cytosol]

2760. Transport of 26-Hydroxycholesterol, Extracellular Space, within Lipoproteins
   26-hydroxycholesterol [cytosol] -> 26-hydroxycholesterol [extracellular]
   Evidence: PMID 10998465

2761. Lipid, Flip-Flop Intracellular Transport
   5beta-cholestane-3alpha,7alpha-diol [cytosol] <-> 5beta-cholestane-3alpha,7alpha-diol [endoplasmic reticulum]
   Evidence: PMID 12840657

2762. Lipid, Flip-Flop Intracellular Transport
   7alpha,12alpha-dihydroxycholest-4-en-3-one [mitochondria] <-> 7alpha,12alpha-dihydroxycholest-4-en-3-one [endoplasmic reticulum]
   Evidence: PMID 12840657

2763. HMR_1592
   7alpha,12alpha-dihydroxycholest-4-en-3-one [endoplasmic reticulum] + ATP [endoplasmic reticulum] + H2O [endoplasmic reticulum] -> 7alpha,12alpha-dihydroxycholest-4-en-3-one [cytosol] + ADP [endoplasmic reticulum] + H+ [endoplasmic reticulum] + Pi [endoplasmic reticulum]
   Evidence: PMID 12543708

Subsystem: Transport reactions